# Bacterial secretion system - Mixta intestinalis
KEGG pathway mint03070
Organism: Mixta intestinalis (Prokaryotes > Bacteria > Enterobacteria > Mixta)
The steps and any description are KEGG's general ones. This genome's genes are matched to them by orthology.
Class: Environmental Information Processing > Membrane transport

[Genes]
tolC_4 (C7M51_03494): Outer membrane protein TolC [K12340]
tolC_2 (C7M51_02753): Outer membrane protein TolC [K12340]
pulD (C7M51_00486): Type II secretion system protein D [K02453]
pulS (C7M51_00473): Pullulanase secretion protein PulS [K02465]
outC (C7M51_00487): Type II secretion system protein C [K02452]
gspF (C7M51_00484): Putative type II secretion system protein F [K02455]
pulG (C7M51_00483): Type II secretion system protein G [K02456]
gspH (C7M51_00482): Putative type II secretion system protein H [K02457]
xcpV (C7M51_00481): Type II secretion system protein I [K02458]
xcpW (C7M51_00480): Type II secretion system protein J [K02459]
gspK (C7M51_00479): Putative type II secretion system protein K [K02460]
epsL (C7M51_00478): Type II secretion system protein L [K02461]
epsM (C7M51_00477): Type II secretion system protein M [K02462]
epsE (C7M51_00485): Type II secretion system protein E [K02454; EC 7.4.2.8]
outO_2 (C7M51_03908): Type 4 prepilin-like proteins leader peptide-processing enzyme [K02464; EC 3.4.23.43, 2.1.1.-]
C7M51_00376: hypothetical protein [K03072]
C7M51_00377: hypothetical protein [K03074]
secE (C7M51_03140): Protein translocase subunit SecE [K03073]
secG (C7M51_04050): Protein-export membrane protein SecG [K03075]
secY (C7M51_03930): Protein translocase subunit SecY [K03076]
C7M51_00375: hypothetical protein [K03210]
yidC (C7M51_03505): Membrane protein insertase YidC [K03217]
secA (C7M51_00034): Protein translocase subunit SecA [K03070; EC 7.4.2.8]
secM (C7M51_00033): Secretion monitor [K13301]
ftsY (C7M51_03776): Signal recognition particle receptor FtsY [K03110]
secB (C7M51_03374): Protein-export protein SecB [K03071]
ffh (C7M51_02499): Signal recognition particle protein [K03106; EC 3.6.5.4]
tatA (C7M51_03165): Sec-independent protein translocase protein TatA [K03116]
tatB (C7M51_03164): Sec-independent protein translocase protein TatB [K03117]
tatC (C7M51_03163): Sec-independent protein translocase protein TatC [K03118]
tatE (C7M51_00505): Sec-independent protein translocase protein TatE [K03425]
vgrG1_3 (C7M51_01272): Actin cross-linking toxin VgrG1 [K11904]
vgrG1_5 (C7M51_02123): Actin cross-linking toxin VgrG1 [K11904]
vgrG1_4 (C7M51_01542): Actin cross-linking toxin VgrG1 [K11904]
vgrG1_2 (C7M51_00770): Actin cross-linking toxin VgrG1 [K11904]
vgrG1_8 (C7M51_04273): Actin cross-linking toxin VgrG1 [K11904]
vgrG1_1 (C7M51_00192): Actin cross-linking toxin VgrG1 [K11904]
vgrG1_6 (C7M51_02207): Actin cross-linking toxin VgrG1 [K11904]
vgrG1_7 (C7M51_03690): Actin cross-linking toxin VgrG1 [K11904]
C7M51_01246: hypothetical protein [K11903]
C7M51_03869: hypothetical protein [K11903]
C7M51_03311: hypothetical protein [K11903]
C7M51_00916: hypothetical protein [K11903]
C7M51_04259: hypothetical protein [K11903]
hcpA (C7M51_02216): Major exported protein [K11903]
C7M51_02195: hypothetical protein [K11906]
C7M51_04251: hypothetical protein [K11906]
C7M51_04254: hypothetical protein [K11891]
C7M51_01105: hypothetical protein [K11891]
C7M51_02780: hypothetical protein [K11891]
C7M51_02201: hypothetical protein [K11891]
motB_4 (C7M51_04253): Motility protein B [K11892]
motB_1 (C7M51_01106): Motility protein B [K11892]
C7M51_02209: hypothetical protein [K11892]
clpB_3 (C7M51_04271): Chaperone protein ClpB [K11907]
clpB_1 (C7M51_02215): Chaperone protein ClpB [K11907]
C7M51_02188: hypothetical protein [K11912; EC 2.7.11.1]
